Organism: Geodermatophilus amargosae. Proteins placed by automatic annotation (unreviewed entries).

Sub-pathway: chorismate from D-erythrose 4-phosphate and phosphoenolpyruvate
Step 1 of 7: 3-deoxy-7-phosphoheptulonate synthase (EC 2.5.1.54). Genes: SAMN05660657_01376 (A0A1I6YRD1), SAMN05660657_02972 (A0A1I7AQR8)
  D-erythrose 4-phosphate + phosphoenolpyruvate + H2O = 7-phospho-2-dehydro-3-deoxy-D-arabino-heptonate + phosphate [RHEA:14717]
Step 2 of 7: 3-dehydroquinate synthase (EC 4.2.3.4). Genes: aroB (SAMN05660657_02649, A0A1I7AC32)
  7-phospho-2-dehydro-3-deoxy-D-arabino-heptonate = 3-dehydroquinate + phosphate [RHEA:21968]
Step 3 of 7: 3-dehydroquinate dehydratase (EC 4.2.1.10). Genes: aroQ (SAMN05660657_02648, A0A1I7AC33)
  3-dehydroquinate = 3-dehydroshikimate + H2O [RHEA:21096]
Step 4 of 7: shikimate dehydrogenase (NADP(+)) (EC 1.1.1.25). Genes: aroE (SAMN05660657_03422, A0A1I7BAH4)
  shikimate + NADP(+) = 3-dehydroshikimate + NADPH + H(+) [RHEA:17737]
Step 5 of 7: shikimate kinase (EC 2.7.1.71). Genes: aroK (SAMN05660657_02650, A0A1I7AC60)
  shikimate + ATP = 3-phosphoshikimate + ADP + H(+) [RHEA:13121]
Step 6 of 7: 3-phosphoshikimate 1-carboxyvinyltransferase (EC 2.5.1.19). Genes: aroA (SAMN05660657_00589, A0A1I6XRQ4)
  3-phosphoshikimate + phosphoenolpyruvate = 5-O-(1-carboxyvinyl)-3-phosphoshikimate + phosphate [RHEA:21256]
Step 7 of 7: chorismate synthase (EC 4.2.3.5). Genes: aroC (SAMN05660657_02651, A0A1I7AC72)
  5-O-(1-carboxyvinyl)-3-phosphoshikimate = chorismate + phosphate [RHEA:21020]

Pathway: chorismate biosynthesis (metabolic intermediate biosynthesis) in Geodermatophilus amargosae.
